# RNA processing > pre-mRNA splicing > U1/U2/U4/U5-associated Sm accessory ribonucleoprotein complex > component Sm-E

Organism: Asparagus officinalis
Source: MapMan bin assignment (PLAZA 5.0)

Genes assigned to this bin (1):
- evm.TU.AsparagusV1_10.790.V1.1

Identifier: 16.2.2.5
Parent bin: RNA processing > pre-mRNA splicing > U1/U2/U4/U5-associated Sm accessory ribonucleoprotein complex
